podxl2
Organism: Xenopus tropicalis

Receptors in cell-cell communication lists:
- selp: listed by ConnectomeDB2025; inferred from the human pair; PMID 18606703